phosphatidate biosynthesis (yeast)

Organism: Oryza barthii
Source: ObarthiiCyc enzyme list, placed on PMN pathways by enzyme name (computationally predicted pathway/genome database)

Identifier: PWY-7411
Pathway class: Phospholipid Biosynthesis
Linked pathways: glycerone phosphate -> glycolysis; bisoleoyl phosphatidate -> phospholipid remodeling (phosphatidate) -> diacylglycerol and triacylglycerol biosynthesis -> CDP-diacylglycerol biosynthesis I
Evidence in the reference record: experimental
References: PMID 22910056, 21275641, 9370313, 10617610, 11544256, 1499720, 19150427, 2542283, 9401016, 10049376, 20332534, 16135509, 16267052, 20016004, 8408076, 1767529, 22090344

Summary (from the reference record of this pathway):
Phosphatidate (PA) is a central metabolite for the biosynthesis of triacylglycerols and major phospholipids such as phosphatidylcholine (PC), phosphatidylethanolamine (PE), phosphatidylserine (PS) and phosphatidylinositol (PI), the latter being synthesized through the metabolization of PA via the CDP-diacylglycerol pathway (see CDP-diacylglycerol biosynthesis I) [PMID 20332534]. Phosphatidate is known to be synthesized in yeast [PMID 10049376, 9401016] and mammals [PMID 9370313] by two pathways, one pathway takes the route via sn-glycerol 3-phosphate (G3P) (see phosphatidate biosynthesis II (the glycerol-3-phosphate pathway)) and the other pathway produces phosphatidate through glycerone phosphate (DHAP) (see phosphatidate biosynthesis I (the dihydroxyacetone pathway)). 

The impact of phosphatidate on the regulation of phospholipid biosynthesis has been under investigation for some time. It could be demonstrated that the transcriptional regulation of gene expression in Saccharomyces cerevisiae is subject to the content of phosphatidate in the cell which controls the biochemistry of enzymes active in the synthesis of phospholipids [PMID 21275641]. The formation of diacylglycerol (DAG), a precursor for triacylglycerol (TAG) and phospholipid biosynthesis, is catalyzed both by the triacylglycerol lipase TGL4 [PMID 16135509] and phosphatidate phosphatase PAH1 [PMID 2542283], the former catalyzing the degradation of TAG and the latter forming DAG by dephosphorylation of phosphatidate (PA). Both enzymes are regulated in their activity through a cyclin-dependent kinase (CDK1/CDC28) which phosphorylates both enzymes resulting in the activation of TGL4 and inactivation of PAH1 indicating their control of the flux in the DAG/TAG pathway, the gateway to phospholipids synthesis [PMID 19150427, 22910056]. 

In the G3P pathway glycerone phosphate is reduced to sn-glycerol 3-phosphate which is catalyzed by the NAD-dependent glycerol-3-phosphate dehydrogenase encoded in yeast by GPD1 [PMID 1499720]. Glycerol-3-phosphate is then the substrate for the two enzymes expressing dual glycerol-3-phosphate O-acyltransferase/dihydroxyacetone phosphate acyltransferase activity, i.e. SCT1p and GPT2p [PMID 11544256] which results in the formation of an lyso-phosphatidate. In the DHAP branch the latter enzymes also catalyze the esterification of glycerone phosphate with a fatty acid forming a lyso-glycerone phosphate which is subsequently reduced by the 1-acyl dihydroxyacetone phosphate reductase encoded by AYR1 [PMID 10617610] yielding the corresponding lyso-phosphatidate. In the last step of the pathway lyso-phosphatidate undergoes another acylation which forms the key product for phospholipid biosynthesis, i.e. phosphatidate. Because of the central metabolic position of phosphatidate it is not unexpected that many of the lyso-phospholipid acyltransferases accept lyso-phosphatidate, e.g. 1-oleoyl-sn-glycerol 3-phosphate as substrate and re-esterify it to the corresponding phosphatidate molecular species, e.g. bisoleoyl phosphatidate with varying efficiency. Besides the triacylglycerol lipases TGL4p [PMID 16135509, 16267052, 20332534] and TGL5p [PMID 16135509, 20016004] which also demonstrated oleoyl-CoA:lysophosphatidate acyltransferase (LPAT) activity the major LPATs in Saccharomyces cerevisiae are SLC1p [PMID 8408076, 1767529] and LOA1p [PMID 22090344] which have both a dual location at the endoplasmatic reticulum and lipid droplets in the yeast cell.

Reactions in order:
1. glycerone phosphate + oleoyl-CoA => 1-oleoyl-2-lyso-glycerone phosphate + coenzyme A (EC 2.3.1.42; RXN-15044)
   no enzyme is linked to this step in the database
2. 1-oleoyl-2-lyso-glycerone phosphate + NADPH + H+ => 1-oleoyl-sn-glycerol 3-phosphate + NADP+ (EC 1.1.1.101; RXN-15046)
   enzyme: 1-acyl dihydroxyacetone phosphate reductase, encoded by OBART12G19850
   follows step 4
3. 1-oleoyl-sn-glycerol 3-phosphate + oleoyl-CoA => bisoleoyl phosphatidate + coenzyme A (EC 2.3.1.51; RXN-15043)
   no enzyme is linked to this step in the database
   follows step 4
4. sn-glycerol 3-phosphate + oleoyl-CoA => 1-oleoyl-sn-glycerol 3-phosphate + coenzyme A (EC 2.3.1.15; RXN-15045)
   no enzyme is linked to this step in the database
   follows step 5
5. glycerone phosphate + NADH + H+ => sn-glycerol 3-phosphate + NAD+ (EC 1.1.1.8; 1.1.1.8-RXN)
   enzyme: glycerol 3-phosphate dehydrogenase, encoded by OBART07G07810, OBART01G34130, OBART01G43440, OBART05G21480, OBART01G45400
   enzyme: Glycerol-3-phosphate dehydrogenase, encoded by OBART04G04780

Genes (7): OBART12G19850, OBART07G07810, OBART04G04780, OBART01G34130, OBART01G43440, OBART05G21480, OBART01G45400
